# Lysine biosynthesis - Kovacikia minuta
KEGG pathway kov00300
Organism: Kovacikia minuta (Prokaryotes > Bacteria > Cyanobacteriota > Kovacikia)
Derived from the reference map by orthology, which does not show that the pathway is active here.
Class: Metabolism > Amino acid metabolism

## Lysine biosynthesis, DAP aminotransferase pathway, aspartate => lysine (module M00527, partly present)
1) L-Aspartate => 4-Phospho-L-aspartate. Reaction R00480. No gene is listed for this step.
2) 4-Phospho-L-aspartate => L-Aspartate 4-semialdehyde. L-Aspartate 4-semialdehyde + Orthophosphate + NADP+ <=> 4-Phospho-L-aspartate + NADPH + H+ (R02291, EC 1.2.1.11). Catalysed by aspartate-semialdehyde dehydrogenase: K9N68_12175.
3) L-Aspartate 4-semialdehyde => (2S,4S)-4-Hydroxy-2,3,4,5-tetrahydrodipicolinate. L-Aspartate 4-semialdehyde + Pyruvate <=> (2S,4S)-4-Hydroxy-2,3,4,5-tetrahydrodipicolinate + H2O (R10147, EC 4.3.3.7). Catalysed by 4-hydroxy-tetrahydrodipicolinate synthase: dapA (K9N68_12170).
4) (2S,4S)-4-Hydroxy-2,3,4,5-tetrahydrodipicolinate => 2,3,4,5-Tetrahydrodipicolinate. 2,3,4,5-Tetrahydrodipicolinate + NAD+ + H2O <=> (2S,4S)-4-Hydroxy-2,3,4,5-tetrahydrodipicolinate + NADH + H+ (R04198, EC 1.17.1.8). Catalysed by 4-hydroxy-tetrahydrodipicolinate reductase: dapB (K9N68_17560). Alternatively: 2,3,4,5-Tetrahydrodipicolinate + NADP+ + H2O <=> (2S,4S)-4-Hydroxy-2,3,4,5-tetrahydrodipicolinate + NADPH + H+ (R04199, EC 1.17.1.8). Catalysed by 4-hydroxy-tetrahydrodipicolinate reductase: dapB.
5) 2,3,4,5-Tetrahydrodipicolinate <=> LL-2,6-Diaminoheptanedioate. LL-2,6-Diaminoheptanedioate + 2-Oxoglutarate <=> 2,3,4,5-Tetrahydrodipicolinate + L-Glutamate + H2O (R07613, EC 2.6.1.83). Catalysed by LL-diaminopimelate aminotransferase: K9N68_02770, K9N68_14260.
6) LL-2,6-Diaminoheptanedioate <=> meso-2,6-Diaminoheptanedioate (R02735, EC 5.1.1.7). Catalysed by diaminopimelate epimerase: dapF (K9N68_30065).
7) meso-2,6-Diaminoheptanedioate => L-Lysine. meso-2,6-Diaminoheptanedioate <=> L-Lysine + CO2 (R00451, EC 4.1.1.20). Catalysed by diaminopimelate decarboxylase: lysA (K9N68_02060), K9N68_28210.

## Further reactions
- meso-2,6-Diaminoheptanedioate => UDP-N-acetylmuramoyl-L-alanyl-gamma-D-glutamyl-meso-2,6-diaminopimelate. ATP + UDP-N-acetylmuramoyl-L-alanyl-D-glutamate + meso-2,6-Diaminoheptanedioate <=> ADP + Orthophosphate + UDP-N-acetylmuramoyl-L-alanyl-gamma-D-glutamyl-meso-2,6-diaminopimelate (R02788, EC 6.3.2.13). Catalysed by UDP-N-acetylmuramoyl-L-alanyl-D-glutamate--2,6-diaminopimelate ligase: K9N68_14280.
- UDP-N-acetylmuramoyl-L-alanyl-gamma-D-glutamyl-meso-2,6-diaminopimelate => UDP-N-acetylmuramoyl-L-alanyl-D-glutamyl-6-carboxy-L-lysyl-D-alanyl-D-alanine. ATP + UDP-N-acetylmuramoyl-L-alanyl-gamma-D-glutamyl-meso-2,6-diaminopimelate + D-Alanyl-D-alanine <=> ADP + Orthophosphate + UDP-N-acetylmuramoyl-L-alanyl-D-glutamyl-6-carboxy-L-lysyl-D-alanyl-D-alanine (R04617, EC 6.3.2.10). Catalysed by UDP-N-acetylmuramoyl-tripeptide--D-alanyl-D-alanine ligase: K9N68_25930.
- L-Homoserine <=> L-Aspartate 4-semialdehyde. L-Homoserine + NAD+ <=> L-Aspartate 4-semialdehyde + NADH + H+ (R01773, EC 1.1.1.3). Catalysed by homoserine dehydrogenase: K9N68_07675.
- L-Homoserine <=> L-Aspartate 4-semialdehyde. L-Homoserine + NADP+ <=> L-Aspartate 4-semialdehyde + NADPH + H+ (R01775, EC 1.1.1.3). Catalysed by homoserine dehydrogenase: K9N68_07675.
